# Protein translocation > peroxisome > PEX19 insertion system

Organism: Solanum tuberosum
Source: MapMan bin assignment (PLAZA 5.0)

Protein translocation > peroxisome > PEX19 insertion system > chaperone component PEX19 (3):
LOC102596794 LOC102601039 PGSC0003DMG400045666

Protein translocation > peroxisome > PEX19 insertion system > membrane anchor component PEX3 (3):
- LOC102606031 (peroxisome biogenesis protein 3-2)
- PGSC0003DMG400015821
- PGSC0003DMG400015822

Protein translocation > peroxisome > PEX19 insertion system > PEX3-recruiting component PEX16 (2):
LOC102598993, PGSC0003DMG400007146

Identifier: 23.4.2
Parent bin: Protein translocation > peroxisome
Child terms with annotated genes: Protein translocation > peroxisome > PEX19 insertion system > chaperone component PEX19 (3); Protein translocation > peroxisome > PEX19 insertion system > membrane anchor component PEX3 (3); Protein translocation > peroxisome > PEX19 insertion system > PEX3-recruiting component PEX16 (2)
